A KEGG organism pathway
Organism: Enterobacter dykesii (Prokaryotes > Bacteria > Enterobacteria > Enterobacter)
The steps and any description are KEGG's general ones. This genome's genes are matched to them by orthology.

Reaction sequence 1:
(1) 5-Phospho-alpha-D-ribose 1-diphosphate <=> 1-(5-Phospho-D-ribosyl)-ATP. 1-(5-Phospho-D-ribosyl)-ATP + Diphosphate <=> ATP + 5-Phospho-alpha-D-ribose 1-diphosphate (R01071, EC 2.4.2.17). Catalysed by ATP phosphoribosyltransferase: hisG (F0320_13995).
(2) 1-(5-Phospho-D-ribosyl)-ATP => Phosphoribosyl-AMP. 1-(5-Phospho-D-ribosyl)-ATP + H2O <=> Phosphoribosyl-AMP + Diphosphate (R04035, EC 3.6.1.31). Catalysed by phosphoribosyl-AMP cyclohydrolase / phosphoribosyl-ATP pyrophosphohydrolase: hisIE (F0320_14030).
(3) Phosphoribosyl-AMP => 5-(5-Phospho-D-ribosylaminoformimino)-1-(5-phosphoribosyl)-imidazole-4-carboxamide. Phosphoribosyl-AMP + H2O <=> 5-(5-Phospho-D-ribosylaminoformimino)-1-(5-phosphoribosyl)-imidazole-4-carboxamide (R04037, EC 3.5.4.19). Catalysed by phosphoribosyl-AMP cyclohydrolase / phosphoribosyl-ATP pyrophosphohydrolase: hisIE.
(4) 5-(5-Phospho-D-ribosylaminoformimino)-1-(5-phosphoribosyl)-imidazole-4-carboxamide <=> N-(5'-Phospho-D-1'-ribulosylformimino)-5-amino-1-(5''-phospho-D-ribosyl)-4-imidazolecarboxamide (R04640, EC 5.3.1.16). Catalysed by phosphoribosylformimino-5-aminoimidazole carboxamide ribotide isomerase: hisA (F0320_14020).
(5) N-(5'-Phospho-D-1'-ribulosylformimino)-5-amino-1-(5''-phospho-D-ribosyl)-4-imidazolecarboxamide => D-erythro-1-(Imidazol-4-yl)glycerol 3-phosphate. N-(5'-Phospho-D-1'-ribulosylformimino)-5-amino-1-(5''-phospho-D-ribosyl)-4-imidazolecarboxamide + L-Glutamine <=> D-erythro-1-(Imidazol-4-yl)glycerol 3-phosphate + 1-(5'-Phosphoribosyl)-5-amino-4-imidazolecarboxamide + L-Glutamate (R04558, EC 4.3.2.10). Catalysed by imidazole glycerol-phosphate synthase subunit HisF: hisF (F0320_14025); imidazole glycerol-phosphate synthase subunit HisH: hisH (F0320_14015).
(6) D-erythro-1-(Imidazol-4-yl)glycerol 3-phosphate => 3-(Imidazol-4-yl)-2-oxopropyl phosphate. D-erythro-1-(Imidazol-4-yl)glycerol 3-phosphate <=> 3-(Imidazol-4-yl)-2-oxopropyl phosphate + H2O (R03457, EC 4.2.1.19). Catalysed by imidazoleglycerol-phosphate dehydratase / histidinol-phosphatase: hisB (F0320_14010).
(7) 3-(Imidazol-4-yl)-2-oxopropyl phosphate <=> L-Histidinol phosphate. L-Histidinol phosphate + 2-Oxoglutarate <=> 3-(Imidazol-4-yl)-2-oxopropyl phosphate + L-Glutamate (R03243, EC 2.6.1.9). Catalysed by histidinol-phosphate aminotransferase: hisC (F0320_14005).
(8) L-Histidinol phosphate => L-Histidinol. L-Histidinol phosphate + H2O <=> L-Histidinol + Orthophosphate (R03013, EC 3.1.3.15). Catalysed by imidazoleglycerol-phosphate dehydratase / histidinol-phosphatase: hisB.
(9) L-Histidinol => L-Histidinal. L-Histidinol + NAD+ <=> L-Histidinal + NADH + H+ (R03012, EC 1.1.1.23). Catalysed by histidinol dehydrogenase: hisD (F0320_14000).
(10) L-Histidinal => L-Histidine. L-Histidinal + H2O + NAD+ <=> L-Histidine + NADH + H+ (R01163, EC 1.1.1.23). Catalysed by histidinol dehydrogenase: hisD.

Reaction sequence 2 (genes listed for only part of it):
(1) L-Histidine => Urocanate. L-Histidine <=> Urocanate + Ammonia (R01168, EC 4.3.1.3). Catalysed by histidine ammonia-lyase: hutH (F0320_06145).
(2) Urocanate => 4-Imidazolone-5-propanoate. 4-Imidazolone-5-propanoate <=> Urocanate + H2O (R02914, EC 4.2.1.49). Catalysed by urocanate hydratase: hutU (F0320_06140).
(3) 4-Imidazolone-5-propanoate => N-Formimino-L-glutamate. 4-Imidazolone-5-propanoate + H2O <=> N-Formimino-L-glutamate (R02288, EC 3.5.2.7). Catalysed by imidazolonepropionase: hutI (F0320_06125).
(4) N-Formimino-L-glutamate => N-Formyl-L-glutamate. Reaction R02286. No gene is listed for this step.
(5) N-Formyl-L-glutamate => L-Glutamate. Reaction R00525. No gene is listed for this step.
  Alternative to steps 4-5: N-Formimino-L-glutamate => L-Glutamate. N-Formimino-L-glutamate + H2O <=> L-Glutamate + Formamide (R02285, EC 3.5.3.8). Catalysed by formiminoglutamase: hutG (F0320_06130).

Further reactions:
  L-Glutamate + L-Cysteine => gamma-L-Glutamyl-L-cysteine. ATP + L-Glutamate + L-Cysteine <=> ADP + Orthophosphate + gamma-L-Glutamyl-L-cysteine (R00894, EC 6.3.2.2). Catalysed by glutamate---cysteine ligase: gshA (F0320_16845).
  Imidazole-4-acetaldehyde => Imidazole-4-acetate. Imidazole-4-acetaldehyde + NAD+ + H2O <=> Imidazole-4-acetate + NADH + H+ (R04065, EC 1.2.1.3). Catalysed by aldehyde dehydrogenase (NAD+): F0320_02560.

The pathway described above: Histidine metabolism - Enterobacter dykesii
KEGG pathway edy00340
Class: Metabolism > Amino acid metabolism

Modules complete in this genome:
  Histidine biosynthesis, PRPP => histidine (M00026)
  Histidine degradation, histidine => N-formiminoglutamate => glutamate (M00045)
